MACROD1: predicted functional interactions
Reactome functional interaction network. Organism: Homo sapiens.

MACROD1 has a predicted functional interaction (classifier score) with XRCC5 (0.89).